Threonine biosynthesis in Parasphingorhabdus litoris DSM 22379

Genome GCF_020906275.1 (Alphaproteobacteria); 2 of 3 orthologous groups present.

- SrkA, Homoserine kinase (COG2334; EC 2.7.1.39): BS29_RS05470 (WP_229956208.1, 319 aa)
- ThrC, Threonine synthase (COG0498; EC 4.2.3.1): BS29_RS04455 (WP_229956018.1, 467 aa)
Not found in this genome: ThrB (COG0083)
